Fatty Acid Oxidation (SMP0373513)

Organism: Morganella morganii subsp. morganii KT
Category: Metabolite Pathway / Metabolic
Propagated by homology from SMP0000781

Description:
Fatty acid oxidation is also known as beta-oxidation. The fatty acid oxidation pathway converts fatty acids into acetyl-CoA under both anaerobic and aerobic conditions. Enzymes in this pathway can process short and long chain fatty acids, both starting the conversion of acyl-CoA to enoyl-CoA. The pathway continues in a cycle, each turn removing two carbon atoms from the input acyl-CoA to produce acetyl-CoA and NADH. Fatty acids are an important source of energy because they can be reduced due to their anhydrous properties. In addition, fatty acid oxidation yields more energy when compared to carbohydrates.

Reactions among these elements:
1. a trans-2-enoyl-CoA  => Water + (3S)-3-hydroxyacyl-CoA ; catalyst: enoyl-CoA hydratase
2. (3S)-3-hydroxyacyl-CoA  + NAD => NADH + Hydrogen Ion + a 3-oxoacyl-CoA ; catalyst: enoyl-CoA hydratase

Proteins:
Acetyl-CoA acetyltransferase; 3-ketoacyl-CoA thiolase; Enoyl-CoA Hydratase; Long-chain-fatty-acid--CoA ligase

Genes in the diagram:
menB, MU9_369, MU9_770, MU9_771, MU9_2599

Compounds and other labels in the diagram:
(3S)-3-hydroxyacyl-CoA ; a 2,3,4- saturated fatty acid; a 2,3,4-saturated fatty acyl CoA ; a 3-oxoacyl-CoA ; Acetyl-CoA; Adenosine monophosphate; Adenosine triphosphate; an oxidized electron-transfer flavoprotein ; a trans-2-enoyl-CoA ; Coenzyme A; Hydrogen Ion; NAD; NADH; Pyrophosphate; Reduced electron-transfer flavoprotein; Water